# Biotin metabolism - Roseburia rectibacter
KEGG pathway rrk00780
Organism: Roseburia rectibacter (Prokaryotes > Bacteria > Clostridia > Roseburia)
Genes are placed on KEGG's reference pathway by orthology. The organism may not use every step.
Class: Metabolism > Metabolism of cofactors and vitamins

Biotin (vitamin H or vitamin B7) is the essential cofactor of biotin-dependent carboxylases, such as pyruvate carboxylase and acetyl-CoA carboxylase. Mammals cannot synthesize biotin, while in bacteria, fungi, and plants it is synthesized from pimelate thioester through different pathways. In E. coli and many organisms, pimelate thioester is derived from malonyl-ACP. The pathway starts with the methylation to malonyl-ACP methyl ester, followed by the fatty acid chain elongation cycle to form pimeloyl-ACP methyl ester, which is then demethylated to form pimeloyl-ACP. Pimeloyl-ACP is converted to biotin through the final four steps in the biotin bicyclic ring assembly, which are conserved among biotin-producing organisms. In B. subtilis, biotin is derived from pimeloyl-ACP formed by oxidative cleavage of long-chain acyl-ACPs. Some bacteria synthesize biotin from pimeloyl-CoA derived from pimelate. Biotin is covalently attached to biotin-dependent carboxylase by biotin protein ligase, also known as holocarboxylase synthase in mammals, to form an active holocarboxylase. After degradation of the biotinylated carboxylase into biocytin, it is further degraded by biotinidase to release free biotin, which is recycled in holocarboxylase synthesis. Biotin is catabolized by beta-oxidation of the valeric acid side chain or oxidation of sulfur in the heterocyclic ring.

Pimeloyl-ACP biosynthesis, BioC-BioH pathway, malonyl-ACP => pimeloyl-ACP (module M00572, partly present):
1) Malonyl-[acyl-carrier protein] => Malonyl-[acp] methyl ester. Reaction R09543. No gene is listed for this step.
2) Malonyl-[acp] methyl ester => 3-Ketoglutaryl-[acp] methyl ester. Malonyl-[acp] methyl ester + Malonyl-[acyl-carrier protein] <=> 3-Ketoglutaryl-[acp] methyl ester + CO2 + Acyl-carrier protein (R10115, EC 2.3.1.179). Catalysed by 3-oxoacyl-[acyl-carrier-protein] synthase II: fabF (H8S51_017460).
3) 3-Ketoglutaryl-[acp] methyl ester => 3-Hydroxyglutaryl-[acp] methyl ester. 3-Ketoglutaryl-[acp] methyl ester + NADPH + H+ <=> 3-Hydroxyglutaryl-[acp] methyl ester + NADP+ (R10116, EC 1.1.1.100). Catalysed by 3-oxoacyl-[acyl-carrier protein] reductase: fabG (H8S51_002675), fabG (H8S51_017465).
4) 3-Hydroxyglutaryl-[acp] methyl ester => Enoylglutaryl-[acp] methyl ester. 3-Hydroxyglutaryl-[acp] methyl ester <=> Enoylglutaryl-[acp] methyl ester + H2O (R10117, EC 4.2.1.59). Catalysed by 3-hydroxyacyl-[acyl-carrier-protein] dehydratase: fabZ (H8S51_017455).
5) Enoylglutaryl-[acp] methyl ester => Glutaryl-[acp] methyl ester. Reaction R10118. No gene is listed for this step.
6) Glutaryl-[acp] methyl ester => 3-Ketopimeloyl-[acp] methyl ester. Glutaryl-[acp] methyl ester + Malonyl-[acyl-carrier protein] <=> 3-Ketopimeloyl-[acp] methyl ester + CO2 + Acyl-carrier protein (R10119, EC 2.3.1.179). Catalysed by 3-oxoacyl-[acyl-carrier-protein] synthase II: fabF.
7) 3-Ketopimeloyl-[acp] methyl ester => 3-Hydroxypimeloyl-[acp] methyl ester. 3-Ketopimeloyl-[acp] methyl ester + NADPH + H+ <=> 3-Hydroxypimeloyl-[acp] methyl ester + NADP+ (R10120, EC 1.1.1.100). Catalysed by 3-oxoacyl-[acyl-carrier protein] reductase: fabG.
8) 3-Hydroxypimeloyl-[acp] methyl ester => Enoylpimeloyl-[acp] methyl ester. 3-Hydroxypimeloyl-[acp] methyl ester <=> Enoylpimeloyl-[acp] methyl ester + H2O (R10121, EC 4.2.1.59). Catalysed by 3-hydroxyacyl-[acyl-carrier-protein] dehydratase: fabZ.
9) Enoylpimeloyl-[acp] methyl ester => Pimeloyl-[acyl-carrier protein] methyl ester. Reaction R10122. No gene is listed for this step.
10) Pimeloyl-[acyl-carrier protein] methyl ester => Pimeloyl-[acyl-carrier protein]. Reaction R09725. No gene is listed for this step.

Biotin biosynthesis, pimeloyl-ACP/CoA => biotin (module M00123, partly present):
1) Pimeloyl-[acyl-carrier protein] => 8-Amino-7-oxononanoate. Reaction R10124. No gene is listed for this step.
2) New starting compound: Pimeloyl-CoA => 8-Amino-7-oxononanoate. Reaction R03210. No gene is listed for this step.
3) 8-Amino-7-oxononanoate => 7,8-Diaminononanoate. S-Adenosyl-L-methionine + 8-Amino-7-oxononanoate <=> S-Adenosyl-4-methylthio-2-oxobutanoate + 7,8-Diaminononanoate (R03231, EC 2.6.1.62). Catalysed by adenosylmethionine---8-amino-7-oxononanoate aminotransferase: bioA (H8S51_000405).
4) 7,8-Diaminononanoate => Dethiobiotin. ATP + 7,8-Diaminononanoate + CO2 <=> ADP + Orthophosphate + Dethiobiotin (R03182, EC 6.3.3.3). Catalysed by dethiobiotin synthetase: bioD (H8S51_000410).
5) Dethiobiotin => Biotin. Dethiobiotin + Sulfur donor + 2 S-Adenosyl-L-methionine + 2 e- + 2 H+ <=> Biotin + 2 L-Methionine + 2 5'-Deoxyadenosine (R01078, EC 2.8.1.6). Catalysed by biotin synthase: hydE (H8S51_011590), bioB (H8S51_000415).

Further reactions:
* 8-Amino-7-(carboxyamino)nonanoate => Dethiobiotin. 8-Amino-7-(carboxyamino)nonanoate + ATP <=> Dethiobiotin + ADP + Orthophosphate (R12934, EC 6.3.3.3). Catalysed by dethiobiotin synthetase: bioD.
* Biotin => Biotinyl-5'-AMP. ATP + Biotin <=> Diphosphate + Biotinyl-5'-AMP (R01074, EC 6.3.4.15). Catalysed by BirA family transcriptional regulator, biotin operon repressor / biotin---[acetyl-CoA-carboxylase] ligase: H8S51_001655.
* Biotinyl-5'-AMP => Holo-[carboxylase]. Biotinyl-5'-AMP + Apo-[carboxylase] <=> AMP + Holo-[carboxylase] (R05145, EC 6.3.4.15). Catalysed by BirA family transcriptional regulator, biotin operon repressor / biotin---[acetyl-CoA-carboxylase] ligase: H8S51_001655.
